Fatty acid beta-oxidation in Nonomuraea endophytica

Class: Lipid metabolism. Proteins placed by automatic annotation (unreviewed entries).

Member: 3-hydroxyacyl-CoA dehydrogenase (EC 1.1.1.35). Genes: HNR40_008542 (A0A7W8AB93), HNR40_007557 (A0A7W8EKP7)
  a (3S)-3-hydroxyacyl-CoA + NAD(+) = a 3-oxoacyl-CoA + NADH + H(+) [RHEA:22432]
